Biotin biosynthesis in Photorhabdus hindustanensis

Class: Cofactor biosynthesis. Proteins placed by automatic annotation (unreviewed entries).

Sub-pathway: 7,8-diaminononanoate from 8-amino-7-oxononanoate (SAM route)
Step 1 of 1: adenosylmethionine--8-amino-7-oxononanoate transaminase (EC 2.6.1.62). Genes: bioA (C6H66_20535, A0A2S8PW30)
  (8S)-8-amino-7-oxononanoate + S-adenosyl-L-methionine = S-adenosyl-4-methylsulfanyl-2-oxobutanoate + (7R,8S)-7,8-diammoniononanoate [RHEA:16861]

Sub-pathway: biotin from 7,8-diaminononanoate
Step 1 of 2: dethiobiotin synthase (EC 6.3.3.3). Genes: bioD (C6H66_20515, A0A2S8PW17), bioD (C6H66_09515, A0A2S8Q335)
  (7R,8S)-7,8-diammoniononanoate + CO2 + ATP = (4R,5S)-dethiobiotin + ADP + phosphate + 3 H(+) [RHEA:15805]
Step 2 of 2: biotin synthase (EC 2.8.1.6). Genes: bioB (C6H66_20530, A0A0A0CME8)
  (4R,5S)-dethiobiotin + (sulfur carrier)-SH + 2 reduced [2Fe-2S]-[ferredoxin] + 2 S-adenosyl-L-methionine = (sulfur carrier)-H + biotin + 2 5'-deoxyadenosine + 2 L-methionine + 2 oxidized [2Fe-2S]-[ferredoxin] [RHEA:22060]

Not placed at a step:
Member: enoyl-[acyl-carrier-protein] reductase (NADH) (EC 1.3.1.9). Genes: fabI (C6H66_06835, A0A2S8Q5B4)
  a 2,3-saturated acyl-[ACP] + NAD(+) = a (2E)-enoyl-[ACP] + NADH + H(+) [RHEA:10240]
Member: malonyl-[acyl-carrier protein] O-methyltransferase (EC 2.1.1.197). Genes: bioC (C6H66_20520, A0A2S8PW18)
  malonyl-[ACP] + S-adenosyl-L-methionine = malonyl-[ACP] methyl ester + S-adenosyl-L-homocysteine [RHEA:17105]
Member: 8-amino-7-oxononanoate synthase (EC 2.3.1.47). Genes: bioF (C6H66_20525, A0A2S8PW12)
  6-carboxyhexanoyl-[ACP] + L-alanine + H(+) = (8S)-8-amino-7-oxononanoate + holo-[ACP] + CO2 [RHEA:42288]
Member: pimeloyl-[acyl-carrier protein] methyl ester esterase (EC 3.1.1.85). Genes: bioH (C6H66_18590, A0A0A0CIZ9)
  6-carboxyhexanoyl-[ACP] methyl ester + H2O = 6-carboxyhexanoyl-[ACP] + methanol + H(+) [RHEA:42700]
